# LOC103339360 targets

Organism: Prunus mume
Source: PlantRegMap
Method: promoter scan with the factor's binding motif, no further support

Genes with the motif in their promoter (859):
LOC107880551 LOC103328092 LOC103319825 LOC103325468 LOC103328991 LOC103332581 LOC103329759 LOC103330453 LOC103327130 LOC103336716 LOC103332053 LOC103344029 LOC103321348 LOC103335848 LOC103332692 LOC103330883 LOC103342322 LOC103335351 LOC103326649 LOC107881863 LOC103323307 LOC103319731 LOC103336962 LOC103340364 LOC103344596
LOC103337182 LOC103326571 LOC103319199 LOC103321742 LOC103325899 LOC103340205 LOC103339147 LOC103318656 LOC103327873 LOC103327090 LOC103323447 LOC103321069 LOC103331360 LOC103322185 LOC103323432 LOC103335142 LOC103323674 LOC103339021 LOC103341513 LOC103344525 LOC103327222 LOC103325762 LOC103332094 LOC103336332 LOC103340083
LOC103332650 LOC103344291 LOC103319413 LOC103319446 LOC103322884 LOC103342364 LOC103333256 LOC103320174 LOC103319646 LOC103340990 LOC103319800 LOC107880645 LOC103331856 LOC103336994 LOC107880884 LOC103336809 LOC103320604 LOC103319212 LOC103337909 LOC103325906 LOC107880815 LOC103324539 LOC103337687 LOC103331801 LOC103323861
LOC103339603 LOC107880441 LOC103320537 LOC103338284 LOC103325319 LOC103341953 LOC103319422 LOC103335577 LOC103334417 LOC103322730 LOC103343436 LOC103323170 LOC103344082 LOC103325085 LOC103340210 LOC103342969 LOC103326366 LOC103321602 LOC103322186 LOC103330743 LOC103321381 LOC103343941 LOC103337307 LOC103326817 LOC103335069
LOC103340930 LOC103334633 LOC103333923 LOC103343417 LOC103326841 LOC103334413 LOC103319939 LOC103334420 LOC103344619 LOC103321369 LOC103326395 LOC107881902 LOC103320494 LOC103334197 LOC103333700 LOC103319759 LOC103330848 LOC103338179 LOC107881329 LOC103339852 LOC103344297 LOC103321218 LOC103333031 LOC103322240 LOC103327142
LOC103324714 LOC103342863 LOC103341604 LOC103339961 LOC103319315 LOC103330145 LOC103321239 LOC103344111 LOC103344234 LOC103326501 LOC103321813 LOC103339978 LOC103325596 LOC103330119 LOC103341129 LOC103338831 LOC103323925 LOC103329609 LOC103327566 LOC107881980 LOC103324992 LOC103318938 LOC103341067 LOC103341688 LOC103344150
LOC103339858 LOC103335106 LOC107881119 LOC103333208 LOC103334381 LOC103341327 LOC107880514 LOC103336989 LOC107880713 LOC103338090 LOC103336457 LOC103324873 LOC103333080 LOC103322699 LOC103341798 LOC103331065 LOC103325475 LOC103333717 LOC103337846 LOC103328021 LOC103319089 LOC103324431 LOC103343804 LOC103344550 LOC103331921
LOC103320331 LOC103335287 LOC103335210 LOC103336614 LOC103323421 LOC103320148 LOC103322261 LOC103332318 LOC103341503 LOC103322078 LOC103326906 LOC103337279 LOC103337866 LOC103327625 LOC103324223 LOC103329025 LOC103335097 LOC103321305 LOC103327403 LOC103341692 LOC103331084 LOC103335931 LOC103343421 LOC103330963 LOC103321902
LOC103342181 LOC103323052 LOC103332409 LOC107880107 LOC103335317 LOC103344071 LOC103331465 LOC103335653 LOC107881383 LOC103325069 LOC103340649 LOC103318863 LOC103332998 LOC103329020 LOC103342526 LOC103344128 LOC103323332 LOC103323688 LOC103343792 LOC103344467 LOC103342341 LOC103321072 LOC103343695 LOC103336188 LOC103336092
LOC103330617 LOC103320611 LOC103333251 LOC103344144 LOC103326500 LOC103322880 LOC107881611 LOC103342607 LOC103332277 LOC103322458 LOC103324434 LOC103342362 LOC103331939 LOC103334899 LOC103334383 LOC103335004 LOC103332827 LOC103326240 LOC103330650 LOC103319617 LOC103320706 LOC103320862 LOC103344538 LOC103327546 LOC103319619
LOC103321892 LOC103342394 LOC103332480 LOC103341777 LOC103322953 LOC103333633 LOC103327138 LOC103319438 LOC103338023 LOC103328796 LOC103325351 LOC103335961 LOC103321012 LOC103337165 LOC103330525 LOC103325357 LOC103320599 LOC103343662 LOC103319233 LOC103319787 LOC103323772 LOC103344154 LOC103320538 LOC103338870 LOC103334505
LOC103321769 LOC103321923 LOC107881946 LOC103319023 LOC103336591 LOC103342408 LOC103335685 LOC103337616 LOC103331696 LOC103326433 LOC107881002 LOC103319468 LOC103344036 LOC103344313 LOC103319564 LOC103323095 LOC103337506 LOC103333919 LOC107881418 LOC103336988 LOC103323077 LOC107881017 LOC103322107 LOC103327358 LOC103334623
LOC103339835 LOC103329970 LOC103329529 LOC103338586 LOC103323503 LOC103341162 LOC103335294 LOC103325958 LOC103322997 LOC103332397 LOC103328480 LOC103326567 LOC103341438 LOC103339292 LOC103327917 LOC103334275 LOC103320286 LOC103340082 LOC103338092 LOC103338071 LOC103320812 LOC103336588 LOC103344009 LOC103342512 LOC103324597
LOC103332319 LOC103321514 LOC103325298 LOC103324746 LOC103332101 LOC103334507 LOC103326791 LOC103342809 LOC103325138 LOC103340081 LOC103334349 LOC103331200 LOC107882097 LOC103321144 LOC103328415 LOC103341300 LOC103332678 LOC103324922 LOC103337837 TRNAD-GUC LOC103338296 LOC103333744 LOC107881806 LOC103318856 LOC103341553
LOC103327608 LOC103319332 LOC103322651 LOC103325048 LOC103329679 LOC103340152 LOC103336970 TRNAL-AAG LOC103340706 LOC103329166 LOC103319225 LOC107881217 LOC103335950 LOC103334264 LOC103340298 LOC103340947 LOC103343859 LOC103337355 LOC103342938 LOC103332473 LOC103341319 LOC103337729 LOC103344097 LOC103329051 LOC103341622
LOC103332248 LOC103327020 LOC103335610 TRNAP-UGG LOC103322247 LOC107881350 LOC103332376 LOC103326738 LOC103330426 LOC103323333 LOC103334571 LOC103324711 LOC107882062 LOC103343584 LOC103323768 LOC103327574 LOC103321806 LOC103336697 LOC103334593 LOC103321659 LOC103328688 LOC103328028 LOC103321906 LOC103327886 LOC103333344
LOC103321127 LOC103327040 LOC103343747 LOC103331283 LOC103320440 LOC103333302 LOC103331673 LOC103329678 LOC103325568 LOC107880104 LOC103333882 LOC103339799 LOC103325719 LOC107880527 LOC103326905 LOC103319734 LOC103343362 LOC103321014 LOC103321805 LOC103326696 LOC103331530 LOC103324328 LOC103328969 LOC103329531 LOC103331796
LOC103341908 LOC107880276 LOC103329660 LOC103324613 LOC103335902 LOC103337224 LOC103330506 LOC103330162 LOC103334265 LOC103318673 LOC103333807 LOC103330020 LOC103321615 LOC103328979 LOC103341821 LOC103325023 LOC103322487 LOC103339820 LOC103343370 LOC103341528 LOC103324766 LOC103334245 LOC103318795 LOC103321477 LOC103333228
LOC103335847 LOC103343643 LOC103326230 LOC103332482 LOC107880401 LOC103335852 LOC103331130 LOC103332346 LOC103341955 LOC103344392 LOC107881466 LOC103323561 LOC103325689 LOC103344236 LOC103336747 LOC103336845 LOC103321145 LOC103334325 LOC103333396 LOC103338194 LOC103336436 LOC103336928 LOC103331127 LOC107880447 LOC103321272
LOC103340531 LOC103330224 LOC103320860 TRNAV-CAC LOC103324054 LOC103331521 LOC103344084 LOC103321188 LOC103338680 LOC103342521 LOC103336230 LOC103340193 LOC103339168 LOC103337899 LOC103333773 LOC103331572 LOC103338958 LOC103324021 LOC103334228 LOC103326570 LOC103326629 LOC103330259 LOC103318842 LOC103323686 LOC103321967
LOC103330555 LOC103327328 LOC103319774 LOC103330858 LOC103319616 LOC103320442 LOC103333462 LOC103320874 LOC103327377 LOC103334863 LOC103319840 LOC103336266 LOC103328063 LOC103325543 LOC103334428 LOC103325396 LOC103327635 LOC103321494 LOC103328466 LOC103322504 LOC103329917 LOC103341987 LOC103340256 LOC103325153 LOC103331743
LOC103331793 LOC103334401 LOC103342421 LOC103337111 LOC103334689 LOC103328654 LOC103324687 LOC103328026 LOC107882065 LOC103327114 LOC107880421 LOC103323533 LOC103322366 LOC107881149 LOC103331514 LOC103326995 LOC103327214 LOC107881546 LOC103322873 LOC103331821 LOC103333745 LOC103328640 LOC103319814 LOC107881226 LOC103330778
LOC103343465 LOC103337862 LOC103340383 LOC103323855 LOC103337646 LOC103331125 LOC103332188 LOC103330341 LOC103319947 LOC107882115 LOC103342923 LOC103332605 LOC103329479 LOC103318748 LOC107881193 LOC103327146 LOC103333627 LOC103329756 LOC103339355 LOC103323327 LOC103321223 LOC103337218 LOC103321697 LOC103325994 LOC103321876
LOC103319333 LOC103341895 LOC103342672 LOC103339473 LOC103327811 LOC103331606 LOC103337685 LOC103335174 LOC103325991 LOC103323031 LOC103342918 LOC103344362 LOC103335994 LOC103342428 LOC103321583 LOC103343816 LOC103326198 LOC103332306 LOC103322086 LOC103338554 LOC103319492 LOC103323698 LOC103337894 LOC103336531 LOC103337857
LOC103329911 LOC103341336 LOC103325646 LOC103332825 LOC103322050 LOC103331547 LOC103327775 LOC103331058 LOC107881127 LOC103332359 LOC107880513 LOC103339888 LOC103319334 LOC103336671 LOC103335293 LOC103334727 LOC103333178 LOC103322305 LOC103342791 LOC103326646 LOC103344054 LOC103341589 LOC107881587 LOC103334820 LOC107880538
LOC103327163 LOC103327231 LOC103342693 LOC103326759 LOC103318678 LOC103324771 LOC103333303 LOC103323079 LOC103323370 LOC103330628 LOC103333858 LOC103342279 LOC103339842 LOC103319860 LOC103322558 LOC103318752 LOC103321591 LOC103344147 LOC103328009 LOC103320386 LOC103325034 LOC103344604 LOC103341068 LOC103337017 LOC103333300
LOC103335192 LOC103337314 LOC103340866 LOC103334690 LOC103340902 LOC107880086 LOC103321660 LOC103339578 LOC103339302 LOC103330026 LOC103318764 LOC107881671 LOC103321656 LOC103330852 LOC103337538 LOC103324725 LOC103320491 LOC103318762 LOC103326742 LOC103330557 LOC103324036 LOC103337849 LOC107881235 LOC103332741 LOC103327273
LOC103321261 LOC103323952 LOC103340681 LOC103333482 LOC103336665 LOC103324661 LOC103330250 LOC103331621 LOC103321079 LOC103333863 LOC103328494 LOC103326959 LOC103332237 LOC103328954 LOC103341519 LOC103326675 LOC103331886 LOC103339869 LOC103336368 LOC103342158 LOC103344644 LOC107880268 LOC103334506 LOC103337022 LOC107880814
LOC103340323 LOC103326312 LOC103340254 LOC103322007 LOC103321338 LOC103327069 LOC103329071 LOC103337720 LOC103337636 LOC103327422 LOC103327099 LOC103328218 LOC103324512 LOC103331429 LOC103318894 LOC103340513 LOC103320688 LOC103340541 LOC103326360 LOC103321071 LOC103332329 LOC103334244 LOC103334106 LOC103333484 LOC103343965
LOC103325604 LOC107881577 LOC103319513 LOC103340346 LOC103330231 LOC103318684 LOC103329407 LOC103327116 LOC103343888 LOC103331354 LOC103335308 LOC103330927 LOC103326436 LOC103319645 LOC103324515 LOC103319051 LOC103327177 LOC103341526 LOC103338443 LOC103320072 LOC103325349 LOC103321364 LOC103340865 LOC107880066 LOC103334576
LOC103335255 LOC103332616 LOC103327166 LOC103334441 LOC103344304 LOC103339412 LOC103344632 LOC103333611 LOC103323435 LOC103325728 LOC107882079 LOC103331908 LOC103326569 LOC103332934 LOC103336451 LOC103324162 LOC103331181 LOC103332041 LOC103324277 LOC103341568 LOC103336774 LOC103321313 LOC103331314 LOC103321621 LOC103341527
LOC103341430 LOC103334353 LOC103322975 LOC103341497 LOC103331473 LOC103337219 LOC103339914 LOC103320587 LOC103342838 LOC103341924 LOC103336354 LOC103334272 LOC103343576 LOC103322413 LOC103333171 LOC103340008 LOC103322195 LOC103333179 LOC103331623 LOC103335131 LOC103323959 LOC103335358 LOC103338410 LOC107881020 LOC103324193
LOC103334575 LOC103336322 LOC103342823 LOC103336825 LOC103323467 LOC103343561 LOC103322686 LOC103334630 LOC103342188 LOC103332182 TRNAF-GAA LOC103341013 LOC103335295 LOC103335932 LOC103327192 LOC103340923 LOC103326952 LOC103320835 LOC103342342 LOC103321430 LOC103328685 LOC103324538 LOC103335531 LOC103336986 LOC103336234
LOC103334213 LOC103322231 LOC103321257 LOC103318749 LOC103324189 LOC103322770 LOC103333330 LOC107881709 LOC103336470 LOC103321109 LOC103323889 LOC103318717 LOC103336047 LOC103319964 LOC103334303 LOC103322569 LOC103320870 LOC103326958 LOC107880385 LOC103329865 LOC103328250 LOC103327228 LOC103326454 LOC103325440 LOC103334884
LOC103322234 LOC103337722 LOC103341303 LOC103337673 LOC103337563 LOC107880140 LOC103333688 LOC103319429 LOC103327747

Product: Integrase-type DNA-binding superfamily protein
